mmsyn_V5_bmb_sw_exnh3_11 (SystemsBioinformatics/ecmtool): Pentose phosphate pathway
Organism: synthetic bacterium JCVI-Syn3A
5 reactions and 3 genes.
The model file names no subsystems; reactions are grouped by the subsystem or pathway that their identifiers have in BiGG, VMH, KEGG or MetaCyc, so a group may be only a fragment of its pathway.

- D-Erythrose 4-phosphate + D-Fructose 6-phosphate → Glyceraldehyde 3-phosphate + Sedoheptulose 7-phosphate in the cytosol. Transaldolase (EC 2.2.1.2), no gene assigned.
- Glyceraldehyde 3-phosphate + Sedoheptulose 7-phosphate → D-ribose 5-phosphate + D-Xylulose 5-phosphate in the cytosol. Transketolase (EC 2.2.1.1), encoded by MMSYN1_0316.
- D-Xylulose 5-phosphate → D-Ribulose 5-phosphate in the cytosol. Ribulose 5-phosphate 3-epimerase (EC 5.1.3.1), encoded by MMSYN1_0262.
- D-Ribulose 5-phosphate → D-ribose 5-phosphate in the cytosol. Ribose-5-phosphate isomerase (EC 5.3.1.6), encoded by MMSYN1_0800.
- D-Fructose 6-phosphate + Glyceraldehyde 3-phosphate → D-Erythrose 4-phosphate + D-Xylulose 5-phosphate in the cytosol. Transketolase (EC 2.2.1.1), encoded by MMSYN1_0316.

Genes: MMSYN1_0316, MMSYN1_0262, MMSYN1_0800